Phytohormone action > cytokinin > transport > cytokinin transporter (ABCG14)
Chenopodium quinoa, MapMan bin assignment (MapMan store resource 546)

Identifier: 11.4.4.1
Parent bin: Phytohormone action > cytokinin > transport

Genes assigned to this bin (4):
- aur62002944-ra
- aur62010471-ra
- aur62030428-ra
- aur62007753-ra
